Organism: Alteromonas aestuariivivens. Proteins placed by automatic annotation (unreviewed entries).

Sub-pathway: CTP from cytidine
Step 1 of 3: uridine/cytidine kinase (EC 2.7.1.48). Genes: DXV75_15980 (A0A3D8M4J4)
  uridine + ATP = UMP + ADP + H(+) [RHEA:16825]
  cytidine + ATP = CMP + ADP + H(+) [RHEA:24674]

Pathway: CTP biosynthesis via salvage pathway (pyrimidine metabolism) in Alteromonas aestuariivivens.
